Terpenoid backbone biosynthesis - Nisaea acidiphila
KEGG pathway naci00900
Organism: Nisaea acidiphila (Prokaryotes > Bacteria > Alphaproteobacteria > Nisaea)
Projected from a reference pathway through KEGG orthologs, so not all of it need apply to this organism.
Class: Metabolism > Metabolism of terpenoids and polyketides

Terpenoids, also known as isoprenoids, are a large class of natural products consisting of isoprene (C5) units. There are two biosynthetic pathways, the mevalonate pathway and the non-mevalonate pathway or the MEP/DOXP pathway, for the terpenoid building blocks: isopentenyl diphosphate (IPP) and dimethylallyl diphosphate (DMAPP). The action of prenyltransferases then generates higher-order building blocks: geranyl diphosphate (GPP), farsenyl diphosphate (FPP), and geranylgeranyl diphosphate (GGPP), which are the precursors of monoterpenoids (C10), sesquiterpenoids (C15), and diterpenoids (C20), respectively. Condensation of these building blocks gives rise to the precursors of sterols (C30) and carotenoids (C40). The MEP/DOXP pathway is absent in higher animals and fungi, but in green plants the MEP/DOXP and mevalonate pathways co-exist in separate cellular compartments. The MEP/DOXP pathway, operating in the plastids, is responsible for the formation of essential oil monoterpenes and linalyl acetate, some sesquiterpenes, diterpenes, and carotenoids and phytol. The mevalonate pathway, operating in the cytosol, gives rise to triterpenes, sterols, and most sesquiterpenes.

C5 isoprenoid biosynthesis, non-mevalonate pathway (module M00096, partly present)
(1) D-Glyceraldehyde 3-phosphate + Pyruvate <=> 1-Deoxy-D-xylulose 5-phosphate. Pyruvate + D-Glyceraldehyde 3-phosphate <=> 1-Deoxy-D-xylulose 5-phosphate + CO2 (R05636, EC 2.2.1.7). Catalysed by 1-deoxy-D-xylulose-5-phosphate synthase: dxs (NUH88_03345).
(2) 1-Deoxy-D-xylulose 5-phosphate => 2-C-Methyl-D-erythritol 4-phosphate. 2-C-Methyl-D-erythritol 4-phosphate + NADP+ <=> 1-Deoxy-D-xylulose 5-phosphate + NADPH + H+ (R05688, EC 1.1.1.267). Catalysed by 1-deoxy-D-xylulose-5-phosphate reductoisomerase: NUH88_01460.
(3) 2-C-Methyl-D-erythritol 4-phosphate => 4-(Cytidine 5'-diphospho)-2-C-methyl-D-erythritol. 2-C-Methyl-D-erythritol 4-phosphate + CTP <=> 4-(Cytidine 5'-diphospho)-2-C-methyl-D-erythritol + Diphosphate (R05633, EC 2.7.7.60). Catalysed by 2-C-methyl-D-erythritol 4-phosphate cytidylyltransferase / 2-C-methyl-D-erythritol 2,4-cyclodiphosphate synthase: NUH88_00515.
(4) 4-(Cytidine 5'-diphospho)-2-C-methyl-D-erythritol => 2-Phospho-4-(cytidine 5'-diphospho)-2-C-methyl-D-erythritol. 4-(Cytidine 5'-diphospho)-2-C-methyl-D-erythritol + ATP <=> 2-Phospho-4-(cytidine 5'-diphospho)-2-C-methyl-D-erythritol + ADP (R05634, EC 2.7.1.148). Catalysed by 4-diphosphocytidyl-2-C-methyl-D-erythritol kinase: NUH88_11105.
(5) 2-Phospho-4-(cytidine 5'-diphospho)-2-C-methyl-D-erythritol => 2-C-Methyl-D-erythritol 2,4-cyclodiphosphate. 2-Phospho-4-(cytidine 5'-diphospho)-2-C-methyl-D-erythritol <=> 2-C-Methyl-D-erythritol 2,4-cyclodiphosphate + CMP (R05637, EC 4.6.1.12). Catalysed by 2-C-methyl-D-erythritol 4-phosphate cytidylyltransferase / 2-C-methyl-D-erythritol 2,4-cyclodiphosphate synthase: NUH88_00515.
(6) 2-C-Methyl-D-erythritol 2,4-cyclodiphosphate => 1-Hydroxy-2-methyl-2-butenyl 4-diphosphate. 2-C-Methyl-D-erythritol 2,4-cyclodiphosphate + 2 Reduced ferredoxin <=> 1-Hydroxy-2-methyl-2-butenyl 4-diphosphate + H2O + 2 Oxidized ferredoxin (R08689, EC 1.17.7.1). Catalysed by (E)-4-hydroxy-3-methylbut-2-enyl-diphosphate synthase: ispG (NUH88_06930). Alternatively: 1-Hydroxy-2-methyl-2-butenyl 4-diphosphate + H2O + Oxidized flavodoxin <=> 2-C-Methyl-D-erythritol 2,4-cyclodiphosphate + Reduced flavodoxin (R10859, EC 1.17.7.3). Catalysed by (E)-4-hydroxy-3-methylbut-2-enyl-diphosphate synthase: ispG.
(7) 1-Hydroxy-2-methyl-2-butenyl 4-diphosphate => Isopentenyl diphosphate. 1-Hydroxy-2-methyl-2-butenyl 4-diphosphate + 2 Reduced ferredoxin + 2 H+ <=> Isopentenyl diphosphate + 2 Oxidized ferredoxin + H2O (R05884, EC 1.17.7.4). Catalysed by 4-hydroxy-3-methylbut-2-en-1-yl diphosphate reductase: ispH (NUH88_15045).
(8) Isopentenyl diphosphate <=> Dimethylallyl diphosphate. Reaction R01123. No gene is listed for this step.

C10-C20 isoprenoid biosynthesis, bacteria (module M00364, partly present)
(1) Dimethylallyl diphosphate + Isopentenyl diphosphate => Geranyl diphosphate. Dimethylallyl diphosphate + Isopentenyl diphosphate <=> Diphosphate + Geranyl diphosphate (R01658, EC 2.5.1.1). Catalysed by farnesyl diphosphate synthase: NUH88_03350.
(2) Geranyl diphosphate + Isopentenyl diphosphate => trans,trans-Farnesyl diphosphate. Geranyl diphosphate + Isopentenyl diphosphate <=> Diphosphate + trans,trans-Farnesyl diphosphate (R02003, EC 2.5.1.10). Catalysed by farnesyl diphosphate synthase: NUH88_03350.
(3) trans,trans-Farnesyl diphosphate + Isopentenyl diphosphate => Geranylgeranyl diphosphate. Reaction R02061. No gene is listed for this step.

Further reactions
* Acetyl-CoA <=> Acetoacetyl-CoA. 2 Acetyl-CoA <=> CoA + Acetoacetyl-CoA (R00238, EC 2.3.1.16, 2.3.1.9). Catalysed by acetyl-CoA C-acetyltransferase: NUH88_06190, NUH88_09935, NUH88_11930, NUH88_14095.
* trans-Anhydromevalonate 5-phosphate => Isopentenyl phosphate. trans-Anhydromevalonate 5-phosphate <=> Isopentenyl phosphate + CO2 (R12895, EC 4.1.1.126). Catalysed by flavin prenyltransferase: NUH88_15265.
* 1-Hydroxy-2-methyl-2-butenyl 4-diphosphate => Dimethylallyl diphosphate. Dimethylallyl diphosphate + 2 Oxidized ferredoxin + H2O <=> 1-Hydroxy-2-methyl-2-butenyl 4-diphosphate + 2 Reduced ferredoxin + 2 H+ (R08210, EC 1.17.7.4). Catalysed by 4-hydroxy-3-methylbut-2-en-1-yl diphosphate reductase: ispH.
* trans,trans-Farnesyl diphosphate => di-trans,poly-cis-Undecaprenyl diphosphate. trans,trans-Farnesyl diphosphate + 8 Isopentenyl diphosphate <=> di-trans,poly-cis-Undecaprenyl diphosphate + 8 Diphosphate (R06447, EC 2.5.1.31). Catalysed by undecaprenyl diphosphate synthase: NUH88_01470.
* trans,trans-Farnesyl diphosphate => all-trans-Octaprenyl diphosphate. trans,trans-Farnesyl diphosphate + 5 Isopentenyl diphosphate <=> all-trans-Octaprenyl diphosphate + 5 Diphosphate (R09248, EC 2.5.1.90). Catalysed by octaprenyl-diphosphate synthase: NUH88_05435.

Compounds on the reference map, across all species
Pyruvate; Acetyl-CoA; D-Glyceraldehyde 3-phosphate; Isopentenyl diphosphate; Dimethylallyl diphosphate; Acetoacetyl-CoA; Geranyl diphosphate; Geranylgeranyl diphosphate; (S)-3-Hydroxy-3-methylglutaryl-CoA; (R)-Mevalonate; trans,trans-Farnesyl diphosphate; (R)-5-Phosphomevalonate; (2E,6E)-Farnesol; (R)-5-Diphosphomevalonate; all-trans-Hexaprenyl diphosphate; cis-1,4-Polyisoprene; 2-trans,6-trans-Farnesal; all-trans-Nonaprenyl diphosphate; all-trans-Octaprenyl diphosphate; all-trans-Heptaprenyl diphosphate; Protein C-terminal S-farnesyl-L-cysteine; di-trans,poly-cis-Undecaprenyl diphosphate; Protein C-terminal S-farnesyl-L-cysteine methyl ester; Phytyl diphosphate; ditrans,polycis-Polyprenyl diphosphate; Polyprenol; 2-C-Methyl-D-erythritol 4-phosphate; 4-(Cytidine 5'-diphospho)-2-C-methyl-D-erythritol; 2-Phospho-4-(cytidine 5'-diphospho)-2-C-methyl-D-erythritol; 1-Deoxy-D-xylulose 5-phosphate; 2-C-Methyl-D-erythritol 2,4-cyclodiphosphate; 1-Hydroxy-2-methyl-2-butenyl 4-diphosphate; Isoprene; 2-cis,6-trans-Farnesyl diphosphate; all-trans-Decaprenyl diphosphate; trans,octacis-Decaprenyl diphosphate; Farnesylcysteine; 2-cis,6-cis-Farnesyl diphosphate; tritrans,heptacis-Undecaprenyl diphosphate; trans,polycis-Polyprenyl diphosphate; S-Farnesyl protein; trans,trans-Farnesyl phosphate; Isopentenyl phosphate; (R)-Mevalonate 3-phosphate; (R)-Mevalonate 3,5-bisphosphate; trans-Anhydromevalonate 5-phosphate

Related pathways
* Glycolysis / Gluconeogenesis; Ubiquinone and other terpenoid-quinone biosynthesis; Cysteine and methionine metabolism
